Organism: Flavisolibacter tropicus LCS9, genome GCF_001644645.1 (Bacteroidota); 9 of 10 orthologous groups of one pathway present.

- PyrB, Asparta (COG0540; Hte carbamoyltransferase, catalytic subunit): SY85_RS01355 (WP_066401429.1, 309 aa)
- AllB, Dihydroorotase (COG0044; EC 3.5.2.3): SY85_RS01525 (WP_066401463.1, 421 aa), SY85_RS08755 (WP_066403632.1, 446 aa)
  (S)-dihydroorotate + H2O = N-carbamoyl-L-aspartate + H(+)
- PyrD, Dihydroorotate dehydrogenase (COG0167; EC 1.3.5.2): SY85_RS21175 (WP_066410048.1, 354 aa)
  (S)-dihydroorotate + a quinone = orotate + a quinol
- PyrE, Orotate phosphoribosyltransferase (COG0461; EC 2.4.2.10): SY85_RS01370 (WP_066401432.1, 211 aa)
  orotidine 5'-phosphate + diphosphate = orotate + 5-phospho-alpha-D-ribose 1-diphosphate
- PyrF, Orotidine-5'-phosphate decarboxylase (COG0284; EC 4.1.1.23): SY85_RS05765 (WP_066402346.1, 288 aa)
  orotidine 5'-phosphate + H(+) = UMP + CO2
- Adk, Adenylate kinase (COG0563; EC 2.7.4.3): SY85_RS15080 (WP_066405734.1, 192 aa)
  AMP + ATP = 2 ADP
- PyrH, Uridylate kinase (COG0528; EC 2.7.4.22): SY85_RS13330 (WP_066405265.1, 237 aa)
  UMP + ATP = UDP + ADP
- Ndk, Nucleoside diphosphate kinase (COG0105; EC 2.7.4.6): SY85_RS02555 (WP_066401659.1, 138 aa)
  (1) a ribonucleoside 5'-diphosphate + ATP = a ribonucleoside 5'-triphosphate + ADP. (2) a 2'-deoxyribonucleoside 5'-diphosphate + ATP = a 2'-deoxyribonucleoside 5'-triphosphate + ADP
- PyrG, CTP synthase (UTP-ammonia lyase) (COG0504; EC 6.3.4.2): SY85_RS06355 (WP_066402560.1, 550 aa)
  UTP + L-glutamine + ATP + H2O = CTP + L-glutamate + ADP + phosphate + 2 H(+)
Not found in this genome: PyrC (COG0418)

Pathway or system: Pyrimidine biosynthesis.
